LPS core biosynthesis in Lautropia mirabilis ATCC 51599

Class: Bacterial outer membrane biogenesis. Proteins placed by automatic annotation (unreviewed entries).

Member: lipid IVA 3-deoxy-D-manno-octulosonic acid transferase (EC 2.4.99.12). Genes: waaA (HMPREF0551_0065, E7RU99)
  lipid IVA (E. coli) + CMP-3-deoxy-beta-D-manno-octulosonate = alpha-Kdo-(2->6)-lipid IVA (E. coli) + CMP + H(+) [RHEA:28066]
